UDP-N-acetylgalactosamine biosynthesis

Organism: Digitaria exilis
Source: Plant Reactome R-DEX-1119386; GO: UDP-N-acetylgalactosamine biosynthetic process (GO:0019277)

Inferred computationally, by protein orthology, from the curated rice pathway; names of forms and residue numbers follow that pathway's proteins.

Part of: Secondary metabolism

Steps in order:

Step 1: Glucosamine--fructose-6-phosphate aminotransferase (isomerizing)
Fru(6)P + L-Gln => L-Glu + GlcN6P
Takes place in: cytosol
Catalysed by: Homologues of glucosamine--fructose-6-phosphate aminotransferase 1 (LOC_OS12G03720.1), L-glutamine:D-fructose-6-phosphate transaminase (isomerizing) activity (EC 2.6.1.16)
Where:
  Fru(6)P = beta-D-fructofuranose 6-phosphate(2-)
  L-Gln = L-glutamine zwitterion
  L-Glu = L-glutamate(1-)
  GlcN6P = alpha-D-glucosamine 6-phosphate(1-)
  Homologues of glucosamine--fructose-6-phosphate aminotransferase 1 (LOC_OS12G03720.1) = any of Dexi3B01G0001820, Dexi8A01G0001860, Dexi8B01G0001730, Dexi3A01G0001810
Followed by: step 2

Step 2: Glucosamine-phosphate N-acetyltransferase
Ac-CoA + GlcN6P => CoA-SH + AcGlcN6P
Takes place in: cytosol
Catalysed by: Homologues of glucosamine 6-phosphate N-acetyltransferase (LOC_Os02g48650.1), glucosamine 6-phosphate N-acetyltransferase activity (EC 2.3.1.4)
Where:
  Ac-CoA = acetyl-CoA(4-)
  CoA-SH = coenzyme A(4-)
  AcGlcN6P = N-acetyl-D-glucosamine 6-phosphate(2-)
  Homologues of glucosamine 6-phosphate N-acetyltransferase (LOC_Os02g48650.1) = any of Dexi1B01G0024340, Dexi1A01G0025460
Followed by: step 3

Step 3: Phosphoacetylglucosamine mutase
AcGlcN6P => AcGlcN1P
Takes place in: cytosol
Catalysed by: Homologues of phosphoacetylglucosamine mutase (LOC_OS07G09720.1), phosphoacetylglucosamine mutase activity (EC 5.4.2.3)
Where:
  AcGlcN1P = N-acetyl-alpha-D-glucosamine 1-phosphate(2-)
  Homologues of phosphoacetylglucosamine mutase (LOC_OS07G09720.1) = any of Dexi5B01G0001820, Dexi5A01G0001780

Participating genes (8): Dexi1A01G0025460, Dexi1B01G0024340, Dexi3A01G0001810, Dexi3B01G0001820, Dexi5A01G0001780, Dexi5B01G0001820, Dexi8A01G0001860, Dexi8B01G0001730